Alpha-ribazole biosynthesis in Streptomyces qinglanensis

Class: Nucleoside biosynthesis. Proteins placed by automatic annotation (unreviewed entries).

Sub-pathway: alpha-ribazole from 5,6-dimethylbenzimidazole
Step 1 of 2: nicotinate-nucleotide--dimethylbenzimidazole phosphoribosyltransferase (EC 2.4.2.21). Genes: SAMN05421870_101449 (A0A1H9NJT0), cobT (SAMN05421870_10550, A0A1H9SS59)
  5,6-dimethylbenzimidazole + nicotinate beta-D-ribonucleotide = alpha-ribazole 5'-phosphate + nicotinate + H(+) [RHEA:11196]
